Target: Sntb2
Organism: Rattus norvegicus (translated from human by orthology)
Identifier: D3ZMX6

Regulation collected from pathway and interaction resources:
Erbb4 acts on Sntb2 [HPRD, MPPI, PhosphoPoint, SPIKE; PMID 10725395, 17145710]
A0A0G2K212 acts on Sntb2 [HPRD, PhosphoPoint; PMID 10404183]
Mast1 acts on Sntb2 [HPRD, PhosphoPoint; PMID 10404183]
Binding partners, no direction known: A6HQE4 [HINT, HPRD, IntAct; PMID 16533813, 18468998, 27382054]; Dmd [BioGRID, HINT, HPRD, IntAct, SPIKE; PMID 22937058, 33961781, 8576247, 17145710]; Dtna [HPRD, SPIKE; PMID 12206805, 16713569]; Ptprn [HINT, HPRD, Lit-BM-17, SPIKE; PMID 11043403, 11483505, 16713569]; Utrn [HINT, HPRD, IntAct, SPIKE; PMID 33961781, 35271311, 8576247, 10995443, 17145710]